# Amino acid metabolism > degradation > branched-chain amino acid > branched-chain alpha-keto acid dehydrogenase complex > dihydrolipoamide dehydrogenase component E3

Organism: Medicago truncatula
Source: MapMan bin assignment (PLAZA 5.0)

Genes assigned to this bin (1):
- Medtr4g123070

Identifier: 4.2.7.2.3
Parent bin: Amino acid metabolism > degradation > branched-chain amino acid > branched-chain alpha-keto acid dehydrogenase complex
